One subsystem of 16bestgem Ectocarpus crouaniorum 2c MALE, a genome-scale metabolic model of Ectocarpus crouaniorum: 5 reactions and 14 genes.

1. (S)-Malate hydro-lyase
   (S)-malate <-> fumarate + H2O  (cytosol)
   Genes: (E_crouaniorum_2c_M_contig13_2458_1) or (E_crouaniorum_2c_M_contig32_9901_1) or (E_crouaniorum_2c_M_contig34_10441_1) or (E_crouaniorum_2c_M_contig39_11417_1)

2. succinate dehydrogenase (ubiquinone)
   an electron-transfer quinone + succinate <-> an electron-transfer quinol + fumarate  (cytosol)
   Genes: (E_crouaniorum_2c_M_contig16_3346_1) or (E_crouaniorum_2c_M_contig19_4624_1) or (E_crouaniorum_2c_M_contig36_10946_1) or (E_crouaniorum_2c_M_contig5_13724_1) or (E_crouaniorum_2c_M_contig2_5692_1)

3. IDH (ambiguous)
   D-threo-isocitrate + NADP+ <-> 2-oxoglutarate + CO2 + NADPH  (cytosol)
   Genes: E_crouaniorum_2c_M_contig5_14032_1

4. PEP carboxylase
   phosphoenolpyruvate + hydrogencarbonate -> phosphate + oxaloacetate  (cytosol)
   Genes: (E_crouaniorum_2c_M_contig4_12181_1) or (E_crouaniorum_2c_M_contig28_8403_1)

5. Citrate oxaloacetate-lyase ((pro-3S)-CH2COO- -> acetyl-CoA)
   acetyl-CoA + H2O + oxaloacetate -> citrate + CoA + H+  (cytosol)
   Genes: (E_crouaniorum_2c_M_contig28_8356_1) or (E_crouaniorum_2c_M_contig23_7004_1)

Genes: E_crouaniorum_2c_M_contig28_8356_1, E_crouaniorum_2c_M_contig23_7004_1, E_crouaniorum_2c_M_contig13_2458_1, E_crouaniorum_2c_M_contig32_9901_1, E_crouaniorum_2c_M_contig34_10441_1, E_crouaniorum_2c_M_contig39_11417_1, E_crouaniorum_2c_M_contig5_14032_1, E_crouaniorum_2c_M_contig4_12181_1, E_crouaniorum_2c_M_contig28_8403_1, E_crouaniorum_2c_M_contig16_3346_1, E_crouaniorum_2c_M_contig19_4624_1, E_crouaniorum_2c_M_contig36_10946_1, E_crouaniorum_2c_M_contig5_13724_1, E_crouaniorum_2c_M_contig2_5692_1

Subsystem: partial TCA cycle (obligate autotrophs)